Organism: Rubrivivax rivuli. Proteins placed by automatic annotation (unreviewed entries).

Member: diacylglycerol O-acyltransferase (EC 2.3.1.20). Genes: EOE66_09445 (A0A437RH41), EOE66_06290 (A0A437RL49)
  an acyl-CoA + a 1,2-diacyl-sn-glycerol = a triacyl-sn-glycerol + CoA [RHEA:10868]

Pathway: triacylglycerol biosynthesis (glycerolipid metabolism) in Rubrivivax rivuli.
